EMBL GEMs Methyloligella halotolerans VKM B 2706: Sulfur metabolism
Organism: Methyloligella halotolerans VKM B 2706
3 reactions and 3 genes.
The model file names no subsystems; reactions are grouped by the subsystem or pathway that their identifiers have in BiGG, VMH, KEGG or MetaCyc, so a group may be only a fragment of its pathway.

- Adenosine 5'-phosphosulfate + Reduced thioredoxin → AMP + 2 H+ + Sulfite + Oxidized thioredoxin in the cytosol. Adenosine 5'-phosphosulfate reductase; (EC 1.8.4.10), encoded by WP_069095111.1.
- Reduced FMN + O2 + Taurine → Aminoacetaldehyde + FMN + H+ + H2O + Sulfite in the cytosol. FMNH2 dependent monooxygenase, encoded by WP_083226579.1.
- Aminoacetaldehyde + H2O + NAD+ → Glycine + 2 H+ + NADH in the cytosol. Aminoacetaldehyde oxidation, encoded by WP_069096262.1.

Genes: WP_069096262.1, WP_069095111.1, WP_083226579.1